One subsystem of AGORA2 Coprococcus comes ERR1022382, a genome-scale metabolic model of Coprococcus comes ERR1022382, version 2.01: 29 reactions and 19 genes.

reaction | equation | compartment | EC | gene rule | PMID
CDP-glycerol polyglycerophosphate glycerophosphotransferase | N-Acetyl-beta-D-mannosaminyl-1,4-N-acetyl-D- glucosaminyldiphosphoundecaprenol + 45 CDPglycerol <-> 45 CMP + 45 proton + Prenol-45n teichoic acid | cytosol | - | - | -
D-alanine-polyphosphoribitol ligase | 45 D-alanine + 45 ATP + Prenol-45n teichoic acid -> 45 AMP + 45 Water + 45 Diphosphate + Prenol-45n teichoic acid-alanine substituted | cytosol | - | - | -
Teichoic acid D-alanine substituted export | Peptidoglycan polymer (n-1 subunits) + Prenol-45n teichoic acid-alanine substituted <-> glycerol teichoic acid (n=45), linked, D-ala substituted + Undecaprenyl phosphate | cytosol | - | (ERR1022382.contigs.RAST.CDS.1999 or ERR1022382.contigs.RAST.CDS.2168) and unknown gene | -
UDP-N-acetylglucosamine:undecaprenylphosphate N-acetylglucosamine -1-phosphate transferase | UDP-N-acetyl-alpha-D-glucosamine(2-) + Undecaprenyl phosphate -> UMP + Undecaprenyl diphospho N-acetyl-glucosamine | cytosol | 2.7.8.33 | - | -
Minor teichoic acid synthesis (n=30) | Water + 30 UDP-N-acetyl-D-galactosamine(2-) + 30 UDPglucose <-> minor teichoic acid (acetylgalactosamine glucose phosphate, n=30) + 30 UDP + 30 UMP | cytosol | - | - | -
phospho-N-acetylmuramoyl-pentapeptide-transferase (gamma-glutamate) | UDP-N-acetylmuramoyl-L-alanyl-gamma-D-glutamyl-L-lysyl-D-alanyl-D-alanine + Undecaprenyl phosphate -> Undecaprenyl-diphospho-N-acetylmuramoyl-L-alanyl-gamma-D-glutamyl-L-lysyl-D-alanyl-D-alanine + UMP | cytosol | 2.7.8.13 | ERR1022382.contigs.RAST.CDS.2276 | -
UDP-N-acetylglucosamine-N-acetylmuramyl-(pentapeptide)pyrophosphoryl-undecaprenol N-acetylglucosamine transferase | Undecaprenyl-diphospho-N-acetylmuramoyl-L-alanyl-gamma-D-glutamyl-L-lysyl-D-alanyl-D-alanine + UDP-N-acetyl-alpha-D-glucosamine(2-) -> proton + Undecaprenyl-diphospho-N-acetylmuramoyl-(N-acetylglucosamine)-L-alanyl-gamma-D-glutamyl-L-lysyl-D-alanyl-D-alanine + UDP | cytosol | 2.4.1.227 | ERR1022382.contigs.RAST.CDS.435 | -
glutamine synthetase (uaaGgla) | ATP + Ammonium + Undecaprenyl-diphospho-N-acetylmuramoyl-(N-acetylglucosamine)-L-alanyl-gamma-D-glutamyl-L-lysyl-D-alanyl-D-alanine -> ADP + proton + hydrogenphosphate + Undecaprenyl-diphospho-N-acetylmuramoyl-(N-acetylglucosamine)-L-alanyl-D-isoglutaminyl-L-lysyl-D-alanyl-D-alanine | cytosol | 6.3.1.2 | ERR1022382.contigs.RAST.CDS.2429 | -
phospho-N-acetylmuramoyl-pentapeptide-transferase (meso-2,6-diaminopimelate) | Undecaprenyl phosphate + UDP-N-acetylmuramoyl-L-alanyl-D-glutamyl-meso-2,6-diaminopimeloyl-D-alanyl-D-alanine -> Undecaprenyl-diphospho-N-acetylmuramoyl-L-alanyl-D-glutamyl-meso-2,6-diaminopimeloyl-D-alanyl-D-alanine + UMP | cytosol | 2.7.8.13 | ERR1022382.contigs.RAST.CDS.2276 | -
UDP-N-acetylglucosamine-N-acetylmuramyl-(pentapeptide)pyrophosphoryl-undecaprenol N-acetylglucosamine transferase | UDP-N-acetyl-alpha-D-glucosamine(2-) + Undecaprenyl-diphospho-N-acetylmuramoyl-L-alanyl-D-glutamyl-meso-2,6-diaminopimeloyl-D-alanyl-D-alanine -> proton + Undecaprenyl-diphospho-N-acetylmuramoyl-(N-acetylglucosamine)-L-ala-D-glu-meso-2,6-diaminopimeloyl-D-ala-D-ala + UDP | cytosol | 2.4.1.227 | ERR1022382.contigs.RAST.CDS.435 | -
glutamine synthetase (uaagmda) | ATP + Ammonium + Undecaprenyl-diphospho-N-acetylmuramoyl-(N-acetylglucosamine)-L-ala-D-glu-meso-2,6-diaminopimeloyl-D-ala-D-ala -> ADP + proton + hydrogenphosphate + Undecaprenyl-diphospho-N-acetylmuramoyl-(N-acetylglucosamine)-L-alanyl-D-glutaminyl-meso-2,6-diaminopimeloyl-D-alanyl-D-alanine | cytosol | 6.3.1.2 | ERR1022382.contigs.RAST.CDS.2429 | -
Peptidoglycan subunit synthesis | Peptidoglycan polymer (n-1 subunits) + proton + Undecaprenyl-diphospho-N-acetylmuramoyl-(N-acetylglucosamine)-L-ala-D-glu-meso-2,6-diaminopimeloyl-D-ala-D-ala -> Peptidoglycan polymer (n subunits) + Carbon dioxide + Undecaprenyl diphosphate | cytosol | - | ERR1022382.contigs.RAST.CDS.767 | -
undecaprenyl-diphosphatase | Water + Undecaprenyl diphosphate -> proton + hydrogenphosphate + Undecaprenyl phosphate | cytosol | 3.6.1.27 | ERR1022382.contigs.RAST.CDS.1052 | -
Teichoic acid glucose substituted export | Peptidoglycan polymer (n-1 subunits) + Prenol-45n teichoic acid-glucose substituted <-> glycerol teichoic acid (n=45), linked, glucose substituted + Undecaprenyl phosphate | cytosol | - | (ERR1022382.contigs.RAST.CDS.2168 or ERR1022382.contigs.RAST.CDS.1999) and unknown gene | -
Teichoic acid unsubstituted export | Peptidoglycan polymer (n-1 subunits) + Prenol-45n teichoic acid <-> glycerol teichoic acid (n=45), linked, unsubstituted + Undecaprenyl phosphate | cytosol | - | (ERR1022382.contigs.RAST.CDS.2168 or ERR1022382.contigs.RAST.CDS.1999) and unknown gene | -
Polyglycerol-phosphate alpha-glucosyltransferase | Prenol-45n teichoic acid + 45 UDPglucose <-> 45 proton + Prenol-45n teichoic acid-glucose substituted + 45 UDP | cytosol | - | - | -
glucosamine-1-phosphate N-acetyltransferase | Acetyl-CoA + D-Glucosamine 1-phosphate -> N-Acetyl-D-glucosamine 1-phosphate + Coenzyme A + proton | cytosol | 2.3.1.157 | ERR1022382.contigs.RAST.CDS.1688 and unknown gene | -
glutamine synthetase (uaaAgld) | ATP + Ammonium + Undecaprenyl-diphospho-N-acetylmuramoyl-(N-acetylglucosamine)-L-alanyl-D-glutamyl-L-lysyl-D-alanyl-D-alanine -> ADP + proton + hydrogenphosphate + Undecaprenyl-diphospho-N-acetylmuramoyl-(N-acetylglucosamine)-L-alanyl-D-glutaminyl-L-lysyl-D-alanyl-D-alanine | cytosol | 6.3.1.2 | ERR1022382.contigs.RAST.CDS.2429 | -
Hexadecanoyl(palmitoyl)-glycerol-3-phosphate O-acyltransferase | Glycerol 3-phosphate + fa6coa,Iso-C16:0 CoA Isohexadecanoyl-CoA <-> 1-hexadecanoyl-sn-glycerol 3-phosphate + Coenzyme A | cytosol | - | ERR1022382.contigs.RAST.CDS.1721 and ERR1022382.contigs.RAST.CDS.2683 | -
phosphoglucosamine mutase | D-Glucosamine 1-phosphate <-> D-Glucosamine 6-phosphate | cytosol | 5.4.2.10 | ERR1022382.contigs.RAST.CDS.1384 | -
Stearoyl-glycerol-3-phosphate O-acyltransferase | Glycerol 3-phosphate + Stearoyl-CoA (n-C18:0CoA) -> 1-octadecanoyl-sn-glycerol 3-phosphate + Coenzyme A | cytosol | - | ERR1022382.contigs.RAST.CDS.1721 and ERR1022382.contigs.RAST.CDS.2683 | -
Tetradecanoyl-CoA(myristoyl)-glycerol-3-phosphate O-acyltransferase | Glycerol 3-phosphate + Tetradecanoyl-CoA (n-C14:0CoA) <-> 1-tetradecanoyl-sn-glycerol 3-phosphate + Coenzyme A | cytosol | - | ERR1022382.contigs.RAST.CDS.2683 and ERR1022382.contigs.RAST.CDS.1721 | -
DTDP-4-Dehydrorhamnose 3, 5-Epimerase | dTDP-4-dehydro-6-deoxy-alpha-D-glucose(2-) -> dTDP-4-dehydro-6-deoxy-L-mannose(2-) | cytosol | 5.1.3.13 | ERR1022382.contigs.RAST.CDS.2154 or ERR1022382.contigs.RAST.CDS.1988 | -
UDP-N-acetylenolpyruvoylglucosamine reductase | proton + Nicotinamide adenine dinucleotide phosphate - reduced + UDP-N-acetyl-3-O-(1-carboxyvinyl)-D-glucosamine -> Nicotinamide adenine dinucleotide phosphate + UDP-N-acetylmuramate | cytosol | 1.1.1.158 | ERR1022382.contigs.RAST.CDS.1227 | -
UDP-N-acetylmuramoyl-L-alanine synthetase | L-alanine + ATP + UDP-N-acetylmuramate -> ADP + proton + hydrogenphosphate + UDP-N-acetylmuramoyl-L-alanine | cytosol | 6.3.2.8 | ERR1022382.contigs.RAST.CDS.931 | -
UDP-N-acetylmuramoyl-L-alanyl-D-glutamate synthetase | ATP + D-Glutamate + UDP-N-acetylmuramoyl-L-alanine -> ADP + proton + hydrogenphosphate + UDP-N-acetylmuramoyl-L-alanyl-D-glutamate | cytosol | 6.3.2.9 | ERR1022382.contigs.RAST.CDS.2277 | -
UDP-N-acetylmuramoyl-L-alanyl-D-glutamyl-meso-2,6-diaminopimelate synthetase | meso-2,6-Diaminoheptanedioate + ATP + UDP-N-acetylmuramoyl-L-alanyl-D-glutamate -> ADP + proton + hydrogenphosphate + UDP-N-acetylmuramoyl-L-alanyl-D-gamma-glutamyl-meso-2,6-diaminopimelate | cytosol | 6.3.2.13 | ERR1022382.contigs.RAST.CDS.1560 or ERR1022382.contigs.RAST.CDS.1559 | -
UDP-N-acetylmuramoyl-L-alanyl-D-glutamyl-meso-2,6-diaminopimeloyl-D-alanyl-D-alanine synthetase | D-Alanyl-D-alanine + ATP + UDP-N-acetylmuramoyl-L-alanyl-D-gamma-glutamyl-meso-2,6-diaminopimelate -> ADP + proton + hydrogenphosphate + UDP-N-acetylmuramoyl-L-alanyl-D-glutamyl-meso-2,6-diaminopimeloyl-D-alanyl-D-alanine | cytosol | 6.3.2.15 | - | -
Undecaprenyl diphosphate synthase | Farnesyl diphosphate + 8 Isopentenyl diphosphate -> 8 Diphosphate + Undecaprenyl diphosphate | cytosol | 2.5.1.31 | ERR1022382.contigs.RAST.CDS.1659 | -

Genes: ERR1022382.contigs.RAST.CDS.1688, ERR1022382.contigs.RAST.CDS.2429, ERR1022382.contigs.RAST.CDS.1721, ERR1022382.contigs.RAST.CDS.2683, ERR1022382.contigs.RAST.CDS.2276, ERR1022382.contigs.RAST.CDS.767, ERR1022382.contigs.RAST.CDS.1384, ERR1022382.contigs.RAST.CDS.2154, ERR1022382.contigs.RAST.CDS.1988, ERR1022382.contigs.RAST.CDS.1999, ERR1022382.contigs.RAST.CDS.2168, ERR1022382.contigs.RAST.CDS.1560, ERR1022382.contigs.RAST.CDS.1559, ERR1022382.contigs.RAST.CDS.435, ERR1022382.contigs.RAST.CDS.2277, ERR1022382.contigs.RAST.CDS.931, ERR1022382.contigs.RAST.CDS.1227, ERR1022382.contigs.RAST.CDS.1052, ERR1022382.contigs.RAST.CDS.1659

Subsystem: Cell wall biosynthesis